Thymidylate biosynthesis in Luteimicrobium xylanilyticum HY-24

Genome GCF_009429125.1 (Actinomycetota); 4 of 7 orthologous groups present.

- Dut, dUTP pyrophosphatase (dUTPase) (COG0756; EC 3.6.1.23): KDY119_RS09795 (WP_036949995.1, 158 aa)
- ThyA, Thymidylate synthase (COG0207; EC 2.1.1.45): KDY119_RS14380 (WP_051136414.1, 279 aa)
- ThyX, Thymidylate synthase, FAD-dependent (COG1351; EC 2.1.1.148): KDY119_RS16060 (WP_036947520.1, 251 aa)
- Tmk, Thymidylate kinase (COG0125; EC 2.7.4.9): KDY119_RS02705 (WP_083891134.1, 224 aa)
Not found in this genome: NrdD (COG1328), Dcd (COG0717), Dut2 (COG4508)
